Pinene, camphor and geraniol degradation - Geobacillus thermodenitrificans
KEGG pathway gtn00907
Organism: Geobacillus thermodenitrificans (Prokaryotes > Bacteria > Bacilli > Geobacillus)
Derived from the reference map by orthology, which does not show that the pathway is active here.
Class: Metabolism > Metabolism of terpenoids and polyketides

## Reactions
- 3-Hydroxy-3-(4-methylpent-3-en-1-yl)glutaryl-CoA => 7-Methyl-3-oxo-6-octenoyl-CoA. 3-Hydroxy-3-(4-methylpent-3-en-1-yl)glutaryl-CoA <=> 7-Methyl-3-oxo-6-octenoyl-CoA + Acetate (R08090, EC 4.1.3.4). Catalysed by hydroxymethylglutaryl-CoA lyase: GTNG_1450.
- 7-Methyl-3-oxo-6-octenoyl-CoA => 5-Methylhex-4-enoyl-CoA. 7-Methyl-3-oxo-6-octenoyl-CoA + CoA <=> 5-Methylhex-4-enoyl-CoA + Acetyl-CoA (R08091, EC 2.3.1.16). Catalysed by acetyl-CoA acyltransferase: GTNG_1175, GTNG_2959.
- (2E)-5-Methylhexa-2,4-dienoyl-CoA => 3-Hydroxy-5-methylhex-4-enoyl-CoA. (2E)-5-Methylhexa-2,4-dienoyl-CoA + H2O <=> 3-Hydroxy-5-methylhex-4-enoyl-CoA (R08093, EC 4.2.1.17). Catalysed by enoyl-CoA hydratase: paaF (GTNG_1924).
- 5-Methyl-3-oxo-4-hexenoyl-CoA => 3-Methylcrotonyl-CoA. 5-Methyl-3-oxo-4-hexenoyl-CoA + CoA <=> 3-Methylcrotonyl-CoA + Acetyl-CoA (R08095, EC 2.3.1.16). Catalysed by acetyl-CoA acyltransferase: GTNG_1175, GTNG_2959.
- cis-2-Methyl-5-isopropylhexa-2,5-dienoyl-CoA => 3-Hydroxy-2,6-dimethyl-5-methylene-heptanoyl-CoA. cis-2-Methyl-5-isopropylhexa-2,5-dienoyl-CoA + H2O <=> 3-Hydroxy-2,6-dimethyl-5-methylene-heptanoyl-CoA (R06411, EC 4.2.1.17). Catalysed by enoyl-CoA hydratase: paaF.
- trans-2-Methyl-5-isopropylhexa-2,5-dienoyl-CoA => 3-Hydroxy-2,6-dimethyl-5-methylene-heptanoyl-CoA. trans-2-Methyl-5-isopropylhexa-2,5-dienoyl-CoA + H2O <=> 3-Hydroxy-2,6-dimethyl-5-methylene-heptanoyl-CoA (R06412, EC 4.2.1.17). Catalysed by enoyl-CoA hydratase: paaF.
